Organism: Arminella tubonensis. Proteins placed by automatic annotation (unreviewed entries).

Sub-pathway: cob(II)yrinate a,c-diamide from precorrin-2 (aerobic route)
Step 9 of 10: hydrogenobyrinic acid a,c-diamide synthase (glutamine-hydrolyzing) (EC 6.3.5.9). Genes: cobB (CPY51_15970, A0A2W4CJA9)
  hydrogenobyrinate + 2 L-glutamine + 2 ATP + 2 H2O = hydrogenobyrinate a,c-diamide + 2 L-glutamate + 2 ADP + 2 phosphate + 2 H(+) [RHEA:12544]

Sub-pathway: adenosylcobalamin from cob(II)yrinate a,c-diamide
Step 2 of 7: corrinoid adenosyltransferase (EC 2.5.1.17). Genes: cobO (CPY51_15935, A0A2W4CJ03), CPY51_24585 (A0A2W4CVJ9)
  2 cob(II)alamin + reduced [electron-transfer flavoprotein] + 2 ATP = 2 adenosylcob(III)alamin + 2 triphosphate + oxidized [electron-transfer flavoprotein] + 3 H(+) [RHEA:28671]
  2 cob(II)yrinate a,c diamide + reduced [electron-transfer flavoprotein] + 2 ATP = 2 adenosylcob(III)yrinate a,c-diamide + 2 triphosphate + oxidized [electron-transfer flavoprotein] + 3 H(+) [RHEA:11528]
Step 5 of 7: adenosylcobinamide-phosphate guanylyltransferase (EC 2.7.7.62); adenosylcobinamide kinase (EC 2.7.1.156). Genes: CPY51_15915 (A0A2W4CKX0)
  adenosylcob(III)inamide phosphate + GTP + H(+) = adenosylcob(III)inamide-GDP + diphosphate [RHEA:22712]
  adenosylcob(III)inamide + ATP = adenosylcob(III)inamide phosphate + ADP + H(+) [RHEA:15769]
  adenosylcob(III)inamide + GTP = adenosylcob(III)inamide phosphate + GDP + H(+) [RHEA:15765]
Step 7 of 7: adenosylcobinamide-GDP ribazoletransferase (EC 2.7.8.26). Genes: cobS (CPY51_16200, A0A2W4EPE4)
  alpha-ribazole 5'-phosphate + adenosylcob(III)inamide-GDP = adenosylcob(III)alamin 5'-phosphate + GMP + H(+) [RHEA:23560]
  alpha-ribazole + adenosylcob(III)inamide-GDP = adenosylcob(III)alamin + GMP + H(+) [RHEA:16049]

Not placed at a step:
Member: threonine-phosphate decarboxylase (EC 4.1.1.81). Genes: CPY51_15975 (A0A2W4EP98)
  O-phospho-L-threonine + H(+) = (R)-1-aminopropan-2-yl phosphate + CO2 [RHEA:11492]
Other members. Genes: cobQ (CPY51_15900, A0A2W4CJY4), CPY51_03865 (A0A2W4CVX6), CPY51_03850 (A0A2W4CW20), CPY51_03860 (A0A2W4CYH9), cobM (CPY51_03845, A0A2W4D0J5), cobD (CPY51_15980, A0A2W4D6Q6), CPY51_03870 (A0A2W4F3F7), CPY51_03855 (A0A2W4F668)

Pathway: adenosylcobalamin biosynthesis (cofactor biosynthesis) in Arminella tubonensis.
